RNA processing > RNA modification > pseudouridylation
Brachypodium distachyon, MapMan bin assignment (PLAZA 5.0)

Identifier: 16.5.3
Parent bin: RNA processing > RNA modification
Child terms with annotated genes: RNA processing > RNA modification > pseudouridylation > tRNA pseudouridine synthase (TruA) (6); RNA processing > RNA modification > pseudouridylation > tRNA pseudouridine synthase (TruB) (1); RNA processing > RNA modification > pseudouridylation > tRNA pseudouridine synthase (TruD) (2); RNA processing > RNA modification > pseudouridylation > dual-specificity tRNA/rRNA pseudouridine synthase (RluA) (6); RNA processing > RNA modification > pseudouridylation > tRNA pseudouridine synthase (Pus10) (1)

RNA processing > RNA modification > pseudouridylation > tRNA pseudouridine synthase (TruA) (6):
- LOC100837227 (putative tRNA pseudouridine synthase)
- LOC100831265 (tRNA pseudouridine synthase A 1)
- LOC100821582 (tRNA pseudouridine synthase A)
- LOC100834984 (tRNA pseudouridine(38/39) synthase)
- LOC100834201 (tRNA pseudouridine synthase A)
- LOC100839764 (tRNA pseudouridine synthase A)

RNA processing > RNA modification > pseudouridylation > tRNA pseudouridine synthase (TruB) (1):
LOC104583266

RNA processing > RNA modification > pseudouridylation > tRNA pseudouridine synthase (TruD) (2):
- LOC100838988 (pseudouridylate synthase 7 homolog)
- LOC100845387 (pseudouridylate synthase 7 homolog)

RNA processing > RNA modification > pseudouridylation > dual-specificity tRNA/rRNA pseudouridine synthase (RluA) (6):
LOC100821438 LOC100824777 LOC100828441 LOC100830962 LOC100842617 LOC100846929

RNA processing > RNA modification > pseudouridylation > tRNA pseudouridine synthase (Pus10) (1):
LOC100822088
